Solute transport > channels > mechanosensitive cation channel (MCA)
Sorghum bicolor, MapMan bin assignment (PLAZA 5.0)

Identifier: 24.3.6
Parent bin: Solute transport > channels

Genes assigned to this bin (1):
- LOC8085460 (cell number regulator 13)
